One subsystem of AGORA2 Enterococcus durans IPLA 655, a genome-scale metabolic model of Enterococcus durans IPLA 655, version 2.01: 3 reactions and 3 genes.

- (S)-2-Acetolactate + proton => (R)-Acetoin + Carbon dioxide in the cytosol. acetolactate decarboxylase (EC 4.1.1.5), encoded by H318_RS20505 or WP_005876940.1.
- (R)-Acetoin + Coenzyme A + Nicotinamide adenine dinucleotide <=> Acetaldehyde + Acetyl-CoA + proton + Nicotinamide adenine dinucleotide - reduced in the cytosol. acetoin dehydrogenase complex (EC 2.3.1.190), no gene assigned.
- Water + Nicotinamide adenine dinucleotide phosphate + Succinic semialdehyde <=> 2 proton + Nicotinamide adenine dinucleotide phosphate - reduced + Succinate in the cytosol. succinate-semialdehyde dehydrogenase (NADP), reversible (EC 1.2.1.16), encoded by H318_RS17445.

Subsystem: Butanoate metabolism